MapMan bin: Protein translocation > peroxisome > importomer translocation system > cargo-receptor system > component Pex5
Species: Actinidia chinensis
Database: MapMan bin assignment (PLAZA 5.0)
Identifier: 23.4.1.1.1
Parent bin: Protein translocation > peroxisome > importomer translocation system > cargo-receptor system

Genes assigned to this bin (2):
- Actinidia37106
- Actinidia35440
